Organism: Macaca mulatta
Source: TargetScanHuman 8.0
Method: default predictions from seed matches in 3' UTRs; a lower score predicts stronger repression; sites lie in this species' sequence aligned to the human 3' UTR, and genes are matched by the human symbol

Cumulative weighted context++ score -0.4 or lower (3):
- LITAF (lipopolysaccharide induced TNF factor)
- GDNF (glial cell derived neurotrophic factor)
- DUSP10 (dual specificity phosphatase 10)

Score from -0.4 to -0.2 (5):
- AMD1 (adenosylmethionine decarboxylase 1)
- TOR2A (torsin family 2 member A)
- IGLON5 (IgLON family member 5)
- KANSL1 (KAT8 regulatory NSL complex subunit 1)
- CREB1 (cAMP responsive element binding protein 1)

Score weaker than -0.2, or not scored (3):
SMTNL2, SLC16A3, ZNF385A

microRNA family: miR-450a-5p (seed UUUGCGA)
Members: mml-miR-450a-5p UUUUGCGAUGUGUUCCUAAUAU
